Organism: Glycine max
Source: MapMan bin assignment (PLAZA 5.0)

Genes assigned to this bin (5):
- LOC100776595 (BTB/POZ domain-containing protein POB1)
- LOC100780975 (BTB/POZ domain-containing protein POB1)
- LOC100781329 (BTB/POZ domain-containing protein POB1)
- LOC100817612 (BTB/POZ domain-containing protein POB1)
- LOC100818740 (BTB/POZ domain-containing protein POB1)

MapMan bin: Protein homeostasis > ubiquitin-proteasome system > ubiquitin-fold protein conjugation > Cullin-based ubiquitylation complexes > CUL3-BTB E3 ubiquitin ligase complexes > BTB/POZ substrate adaptor activities > substate adaptor (LRB)
Identifier: 19.2.2.8.2.2.2
Parent bin: Protein homeostasis > ubiquitin-proteasome system > ubiquitin-fold protein conjugation > Cullin-based ubiquitylation complexes > CUL3-BTB E3 ubiquitin ligase complexes > BTB/POZ substrate adaptor activities
